A KEGG organism pathway
Organism: Mucilaginibacter jinjuensis (Prokaryotes > Bacteria > Bacteroidota > Mucilaginibacter)
Projected from a reference pathway through KEGG orthologs, so not all of it need apply to this organism.

[Reactions]
Cyclohexane-1-carboxylate => trans-4-Hydroxycyclohexanecarboxylate. Cyclohexane-1-carboxylate + 2 Reduced ferredoxin + Oxygen + 2 H+ <=> trans-4-Hydroxycyclohexanecarboxylate + 2 Oxidized ferredoxin + H2O (R13327, EC 1.14.15.40). Catalysed by ferredoxin, 2Fe-2S: PQO05_18665.
Catechol => 2-Hydroxymuconate semialdehyde. Catechol + Oxygen <=> 2-Hydroxymuconate semialdehyde (R00816, EC 1.13.11.2). Catalysed by catechol 2,3-dioxygenase: PQO05_08275.
3-Oxoadipyl-CoA => Succinyl-CoA + Acetyl-CoA. Succinyl-CoA + Acetyl-CoA <=> CoA + 3-Oxoadipyl-CoA (R00829, EC 2.3.1.16). Catalysed by acetyl-CoA acyltransferase: PQO05_16625.
2-Carboxy-2,5-dihydro-5-oxofuran-2-acetate <=> 2-Oxo-2,3-dihydrofuran-5-acetate. 2-Carboxy-2,5-dihydro-5-oxofuran-2-acetate <=> 2-Oxo-2,3-dihydrofuran-5-acetate + CO2 (R03470, EC 4.1.1.44). Catalysed by 4-carboxymuconolactone decarboxylase: PQO05_09185.
3-Hydroxypimeloyl-CoA => 3-Oxopimeloyl-CoA. 3-Hydroxypimeloyl-CoA + NAD+ <=> 3-Oxopimeloyl-CoA + NADH + H+ (R05305, EC 1.1.1.35). Catalysed by 3-hydroxyacyl-CoA dehydrogenase: PQO05_16620.
3-Oxopimeloyl-CoA => Glutaryl-CoA. 3-Oxopimeloyl-CoA + CoA <=> Glutaryl-CoA + Acetyl-CoA (R05586, EC 2.3.1.16). Catalysed by acetyl-CoA acyltransferase: PQO05_16625.
Glutaryl-CoA => Crotonoyl-CoA. Glutaryl-CoA + Electron-transferring flavoprotein <=> Crotonoyl-CoA + Reduced electron-transferring flavoprotein + CO2 (R02488, EC 1.3.8.6). Catalysed by glutaryl-CoA dehydrogenase: PQO05_13760.
(S)-3-Hydroxybutanoyl-CoA => Acetoacetyl-CoA. (S)-3-Hydroxybutanoyl-CoA + NADP+ <=> Acetoacetyl-CoA + NADPH + H+ (R01976, EC 1.1.1.157). Catalysed by 3-hydroxybutyryl-CoA dehydrogenase: PQO05_15195.
Acetoacetyl-CoA => Acetyl-CoA. 2 Acetyl-CoA <=> CoA + Acetoacetyl-CoA (R00238, EC 2.3.1.16, 2.3.1.9). Catalysed by acetyl-CoA C-acetyltransferase: PQO05_12115; acetyl-CoA acyltransferase: PQO05_16625.
3-Sulfocatechol => 2-Hydroxymuconate. 3-Sulfocatechol + Oxygen + H2O <=> 2-Hydroxymuconate + Sulfite (R07795, EC 1.13.11.2). Catalysed by catechol 2,3-dioxygenase: PQO05_08275.

This pathway is Benzoate degradation - Mucilaginibacter jinjuensis.
KEGG pathway mjj00362
Class: Metabolism > Xenobiotics biodegradation and metabolism
